Oxidative phosphorylation in Magnetospirillum molischianum DSM 120

Class: Energy metabolism. Proteins placed by automatic annotation (unreviewed entries).

Member: cytochrome-c oxidase (EC 7.1.1.9). Genes: PHAMO_510020 (H8FX18)
  4 Fe(II)-[cytochrome c] + O2 + 8 H(+)(in) = 4 Fe(III)-[cytochrome c] + 2 H2O + 4 H(+)(out) [RHEA:11436]
Other members. Genes: ccoP (PHAMO_510023, H8FX21)
